Organism: Miscanthus sinensis
Source: MsinensisCyc enzyme list, placed on PMN pathways by enzyme name (computationally predicted pathway/genome database)

Steps:
1. (2E,6E)-farnesyl diphosphate => (+)-(R)-germacrene-A + diphosphate (EC 4.2.3.23)
   no enzyme is linked to this step in the database
2. (+)-(R)-germacrene-A + dioxygen + a reduced [NADPH-hemoprotein reductase] => germacra-1(10),4,11(13)-trien-12-ol + H2O + an oxidized [NADPH-hemoprotein reductase]
   enzyme: germacrene A oxidase, encoded by Misin08G066900, Misin15G101300, Misin12G026100, Misin03G031000, Misin14G082100
3. germacra-1(10),4,11(13)-trien-12-ol + a reduced [NADPH-hemoprotein reductase] + dioxygen => germacra-1(10),4,11(13)-trien-12-al + an oxidized [NADPH-hemoprotein reductase] + 2 H2O
   enzyme: germacrene A oxidase, encoded by Misin08G066900, Misin15G101300, Misin12G026100, Misin03G031000, Misin14G082100
4. germacra-1(10),4,11(13)-trien-12-al + dioxygen + a reduced [NADPH-hemoprotein reductase] => germacrene acid + an oxidized [NADPH-hemoprotein reductase] + H2O + H+
   enzyme: germacrene A oxidase, encoded by Misin08G066900, Misin15G101300, Misin12G026100, Misin03G031000, Misin14G082100
5. germacrene acid + a reduced [NADPH-hemoprotein reductase] + dioxygen => 6α-hydroxy-germacra-1(10),4,11(13)-trien-12-oate + an oxidized [NADPH-hemoprotein reductase] + H2O
   no enzyme is linked to this step in the database
6. 6α-hydroxy-germacra-1(10),4,11(13)-trien-12-oate + H+ => costunolide + H2O (spontaneous)
7. germacrene acid + a reduced [NADPH-hemoprotein reductase] + dioxygen => 8α-hydroxy-germacra-1(10),4,11(13)-trien-12-oate + an oxidized [NADPH-hemoprotein reductase] + H2O
   no enzyme is linked to this step in the database
   follows step 4
8. 8α-hydroxy-germacra-1(10),4,11(13)-trien-12-oate + H+ => 8-epi-inunolide + H2O (spontaneous)
9. germacrene acid + a reduced [NADPH-hemoprotein reductase] + dioxygen => 8β-hydroxy-germacra-1(10),4,11(13)-trien-12-oate + an oxidized [NADPH-hemoprotein reductase] + H2O (EC 1.14.14.168)
   no enzyme is linked to this step in the database
   follows step 4
10. 8β-hydroxy-germacra-1(10),4,11(13)-trien-12-oate + H+ => inunolide + H2O
   no enzyme is linked to this step in the database

Genes (5): Misin08G066900, Misin15G101300, Misin12G026100, Misin03G031000, Misin14G082100

Pathway name: costunolide biosynthesis

Identifier: PWY-6540
Pathway class: Sesquiterpene Lactone Biosynthesis
Expected taxonomic range: Viridiplantae; cellular organisms
Expected taxonomic range: Viridiplantae; cellular organisms
References: PMID 12127586, 12011356, 11299372, 20351109

Summary (from the reference record of this pathway):
Chicory roots contain a number of bitter-tasting compounds called sesquiterpene lactones which are postulated to originate from a common germacranolide, (+)-costunolide. Sesquiterpenoid lactones are a major class of plant secondary metabolites mainly found in Asteraceae. The sesquiterpene lactones in chicory act as antifeedants towards insects and also suspected to act as antifungal and antibacterial agents. Several thousand sesquiterpenoid lactones are known, all of them contain either guaiane, eudesmane, or a germacrane structure of which (+)-costunolide is structurally the simplest and is generally accepted as the parent compound of guaianolides, eudesmanolides, or germacranolides [PMID 12011356]. Cichorium intybus roots are baked, ground and used as a coffee additive or substitute during times of coffee unavailability. Chicory leaves are used in Mediterranean cuisine, known as Belgium endive or French endive. Most of the enzymatic steps of costunolide biosynthesis I have been experimentally proven, and the cloning of the respective genes are underway [PMID 12011356], [PMID 11299372]. In Chicory the most abundant lactones are guaianolides called lactucin and lactucopicrin. The biosynthesis of lactucin is suggested to occur via the (+)-costunolide pathway. costunolide biosynthesis II pathway differs from costunolide biosynthesis I as three of its steps are catalyzed by the same enzyme namely, germacrene A oxidase (GAO1). This pathway is evolutionarily conserved in the three main subfamilies of Asteraceae as well as the basal phyllogenetic species; Barnadesia spinosa. The authors demonstrated the capacity of GAO1 enzymes to catalyze the non-natural substrate amphordiene to artemisinic acid. The amorphodiene oxidase enzyme showed little activity towards the oxidation of germacrene A, indicating that the ancestral GAO1 retained catalytic plasticity, where as the diverged AMO1 had lost that capacity [PMID 20351109].
